# Fructose and mannose metabolism - Prauserella marina
KEGG pathway pmad00051
Organism: Prauserella marina (Prokaryotes > Bacteria > Actinomycetota > Prauserella)
The steps and any description are KEGG's general ones. This genome's genes are matched to them by orthology.
Class: Metabolism > Carbohydrate metabolism

GDP-Man biosynthesis, Fru-6P => GDP-Man (module M01000, complete in this genome)
Step 1: D-Fructose 6-phosphate <=> D-Mannose 6-phosphate. D-Mannose 6-phosphate <=> D-Fructose 6-phosphate (R00772, EC 5.3.1.8). Catalysed by mannose-6-phosphate isomerase: BAY61_24385, BAY61_26235.
Step 2: D-Mannose 6-phosphate <=> D-Mannose 1-phosphate (R01818, EC 5.4.2.8). Catalysed by phosphomannomutase: BAY61_03590, BAY61_26250.
Step 3: D-Mannose 1-phosphate => GDP-mannose. GTP + D-Mannose 1-phosphate <=> Diphosphate + GDP-mannose (R00885, EC 2.7.7.13). Catalysed by mannose-1-phosphate guanylyltransferase: BAY61_03950.

Further reactions
  D-Fructose => D-Fructose 6-phosphate. ATP + D-Fructose <=> ADP + D-Fructose 6-phosphate (R00760, EC 2.7.1.4). Catalysed by fructokinase: BAY61_27745.
  D-Fructose 6-phosphate => D-Fructose 1,6-bisphosphate. ATP + D-Fructose 6-phosphate <=> ADP + D-Fructose 1,6-bisphosphate (R00756, EC 2.7.1.11). Catalysed by ATP-dependent phosphofructokinase / diphosphate-dependent phosphofructokinase: BAY61_10740.
  D-Fructose 1,6-bisphosphate => D-Fructose 6-phosphate. D-Fructose 1,6-bisphosphate + H2O <=> D-Fructose 6-phosphate + Orthophosphate (R00762, EC 3.1.3.11). Catalysed by fructose-1,6-bisphosphatase II: BAY61_26550.
  D-Fructose 6-phosphate <=> D-Fructose 1,6-bisphosphate. Diphosphate + D-Fructose 6-phosphate <=> Orthophosphate + D-Fructose 1,6-bisphosphate (R00764, EC 2.7.1.90). Catalysed by ATP-dependent phosphofructokinase / diphosphate-dependent phosphofructokinase: BAY61_10740.
  D-Fructose 1,6-bisphosphate <=> D-Glyceraldehyde 3-phosphate. D-Fructose 1,6-bisphosphate <=> Glycerone phosphate + D-Glyceraldehyde 3-phosphate (R01068, EC 4.1.2.13). Catalysed by fructose-bisphosphate aldolase, class II: BAY61_30725.
  D-Glyceraldehyde 3-phosphate <=> Glycerone phosphate (R01015, EC 5.3.1.1). Catalysed by triosephosphate isomerase (TIM): BAY61_13415, BAY61_19785.
  D-Fructose 1-phosphate <=> Glycerone phosphate + D-Glyceraldehyde (R02568, EC 4.1.2.13). Catalysed by fructose-bisphosphate aldolase, class II: BAY61_30725.
  GDP-mannose => GDP-D-mannuronate. GDP-mannose + H2O + 2 NAD+ <=> GDP-D-mannuronate + 2 NADH + 2 H+ (R00880, EC 1.1.1.132). Catalysed by GDP-mannose 6-dehydrogenase: BAY61_02365.
  L-Rhamnose <=> L-Rhamnulose (R02437, EC 5.3.1.14). Catalysed by L-rhamnose isomerase / sugar isomerase: BAY61_29865.
  L-Rhamnulose => L-Rhamnulose 1-phosphate. ATP + L-Rhamnulose <=> ADP + L-Rhamnulose 1-phosphate (R03014, EC 2.7.1.5). Catalysed by rhamnulokinase: BAY61_29850.
  L-Rhamnofuranose => L-Rhamnono-1,4-lactone. L-Rhamnofuranose + NAD+ <=> L-Rhamnono-1,4-lactone + NADH + H+ (R03942, EC 1.1.1.173). Catalysed by L-rhamnose 1-dehydrogenase: BAY61_19440.
  2,4-Diketo-3-deoxy-L-fuconate => (S)-Lactate. 2,4-Diketo-3-deoxy-L-fuconate + H2O <=> (S)-Lactate + Pyruvate (R10691, EC 3.7.1.26). Catalysed by 2,4-didehydro-3-deoxy-L-rhamnonate hydrolase: BAY61_08365.
  D-Sorbitol <=> D-Fructose. D-Sorbitol + NAD+ <=> D-Fructose + NADH + H+ (R00875, EC 1.1.1.14). Catalysed by L-iditol 2-dehydrogenase: BAY61_03015, BAY61_20060.
  alpha-D-Glucose <=> D-Fructose (R00878, EC 5.3.1.5). Catalysed by xylose isomerase: BAY61_17345.
  D-Sorbitol => Sorbitol 6-phosphate. Protein N(pi)-phospho-L-histidine + D-Sorbitol <=> Protein histidine + Sorbitol 6-phosphate (R05820, EC 2.7.1.198). Catalysed by glucitol/sorbitol PTS system EIIA component: BAY61_07530; glucitol/sorbitol PTS system EIIB component: BAY61_07525; glucitol/sorbitol PTS system EIIC component: BAY61_07520.
  L-Fuculose 1-phosphate => (S)-Lactaldehyde + Glycerone phosphate. L-Fuculose 1-phosphate <=> Glycerone phosphate + (S)-Lactaldehyde (R02262, EC 4.1.2.17). Catalysed by L-fuculose-phosphate aldolase: BAY61_28750.
  D-Allose 6-phosphate <=> D-Allulose 6-phosphate (R09030, EC 5.3.1.6). Catalysed by ribose 5-phosphate isomerase B: BAY61_08580, BAY61_13420.
  L-Fucose => L-Fucono-1,5-lactone. L-Fucose + NAD+ <=> L-Fucono-1,5-lactone + NADH + H+ (R08926, EC 1.1.1.122). Catalysed by D-threo-aldose 1-dehydrogenase: BAY61_08355.
  L-Fucono-1,5-lactone => L-Fuconate. L-Fucono-1,5-lactone + H2O <=> L-Fuconate (R10689, EC 3.1.1.120). Catalysed by L-fucono-1,5-lactonase: BAY61_08350.
  L-Fuconate => 2-Dehydro-3-deoxy-L-fuconate. L-Fuconate <=> 2-Dehydro-3-deoxy-L-fuconate + H2O (R03688, EC 4.2.1.68). Catalysed by L-fuconate dehydratase: BAY61_08360.
  L-Rhamnose => L-Rhamnono-1,4-lactone. L-Rhamnose + NADP+ <=> L-Rhamnono-1,4-lactone + NADPH + H+ (R10788, EC 1.1.1.377, 1.1.1.378). Catalysed by L-rhamnose 1-dehydrogenase: BAY61_19440.
  L-Rhamnose => L-Rhamnono-1,4-lactone. L-Rhamnose + NAD+ <=> L-Rhamnono-1,4-lactone + NADH + H+ (R10995, EC 1.1.1.378). Catalysed by L-rhamnose 1-dehydrogenase: BAY61_19440.
  Mannitol <=> D-Fructose. Mannitol + NAD+ <=> D-Fructose + NADH + H+ (R00868, EC 1.1.1.67). Catalysed by mannitol 2-dehydrogenase: BAY61_09920.

Modules complete in this genome
  GDP-Man biosynthesis, Fru-6P => GDP-Man (M01000)
